Pathway: Monobactam biosynthesis - Blastomyces gilchristii
KEGG pathway bgh00261
Organism: Blastomyces gilchristii (Eukaryotes > Fungi > Ascomycetes > Eurotiomycetes)
Derived from the reference map by orthology, which does not show that the pathway is active here.
Class: Metabolism > Biosynthesis of other secondary metabolites

[Reactions]
- L-Aspartate => 4-Phospho-L-aspartate. ATP + L-Aspartate <=> ADP + 4-Phospho-L-aspartate (R00480, EC 2.7.2.4). Catalysed by aspartate kinase: BDBG_07665.
- Sulfate => Adenylyl sulfate. ATP + Sulfate <=> Diphosphate + Adenylyl sulfate (R00529, EC 2.7.7.4). Catalysed by sulfate adenylyltransferase: BDBG_06702.

[Other genes on the map]
- BDBG_16922: uncharacterized protein [K00133; EC 1.2.1.11]
